Pathway: Sulfur metabolism - Psychrobacter sp. DAB_AL43B
KEGG pathway psyc00920
Organism: Psychrobacter sp. DAB_AL43B (Prokaryotes > Bacteria > other Gammaproteobacteria > Psychrobacter)
Genes are placed on KEGG's reference pathway by orthology. The organism may not use every step.
Class: Metabolism > Energy metabolism

Sulfur is an essential element for life and the metabolism of organic sulfur compounds plays an important role in the global sulfur cycle. Sulfur occurs in various oxidation states ranging from +6 in sulfate to -2 in sulfide (H2S). Sulfate reduction can occur in both an energy consuming assimilatory pathway and an energy producing dissimilatory pathway. The assimilatory pathway, which is found in a wide range of organisms, produces reduced sulfur compounds for the biosynthesis of S-containing amino acids and does not lead to direct excretion of sulfide. In the dissimilatory pathway, which is restricted to obligatory anaerobic bacterial and archaeal lineages, sulfate (or sulfur) is the terminal electron acceptor of the respiratory chain producing large quantities of inorganic sulfide. Both pathways start from the activation of sulfate by reaction with ATP to form adenylyl sulfate (APS). In the assimilatory pathway APS is converted to 3'-phosphoadenylyl sulfate (PAPS) and then reduced to sulfite, and sulfite is further reduced to sulfide by the assimilatory sulfite reductase. In the dissimilatory pathway APS is directly reduced to sulfite, and sulfite is further reduced to sulfide by the dissimilatory sulfite reductase. The capacity for oxidation of sulfur is quite widespread among bacteria and archaea, comprising phototrophs and chemolithoautotrophs. The SOX (sulfur-oxidation) system is a well-known sulfur oxidation pathway and is found in both photosynthetic and non-photosynthetic sulfur-oxidizing bacteria. Green sulfur bacteria and purple sulfur bacteria carry out anoxygenic photosynthesis with reduced sulfur compounds such as sulfide and elemental sulfur, as well as thiosulfate (in some species with the SOX system), as the electron donor for photoautotrophic growth. In some chemolithoautotrophic sulfur oxidizers (such as Thiobacillus denitrificans), it has been suggested that dissimilatory sulfur reduction enzymes operate in the reverse direction, forming a sulfur oxidation pathway from sulfite to APS and then to sulfate.

Dimethylsulfoniopropionate (DMSP) degradation, demethylation pathway, DMSP => methanethiol (module M00990, partly present):
(1) S,S-Dimethyl-beta-propiothetin => 3-(Methylthio)propanoate. Reaction R10333. No gene is listed for this step.
(2) 3-(Methylthio)propanoate => 3-(Methylthio)propanoyl-CoA. ATP + 3-(Methylthio)propanoate + CoA <=> AMP + Diphosphate + 3-(Methylthio)propanoyl-CoA (R10820, EC 6.2.1.44). Catalysed by 3-(methylthio)propionyl---CoA ligase: DABAL43B_0224, alkK1 (DABAL43B_1146).
(3) 3-(Methylthio)propanoyl-CoA => 3-(Methylthio)acryloyl-CoA. 3-(Methylthio)propanoyl-CoA + Acceptor <=> 3-(Methylthio)acryloyl-CoA + Reduced acceptor (R11130, EC 1.3.99.41). Catalysed by 3-(methylsulfanyl)propanoyl-CoA dehydrogenase: DABAL43B_0166, acdA (DABAL43B_1361), DABAL43B_1362.
(4) 3-(Methylthio)acryloyl-CoA => Methanethiol + Acetaldehyde. Reaction R10936. No gene is listed for this step.

Further reactions:
* Sulfate <=> Adenylyl sulfate. ATP + Sulfate <=> Diphosphate + Adenylyl sulfate (R00529, EC 2.7.7.4). Catalysed by sulfate adenylyltransferase: sat (DABAL43B_1431).
* 3'-Phosphoadenylyl sulfate => Sulfite. Thioredoxin + 3'-Phosphoadenylyl sulfate <=> Thioredoxin disulfide + Sulfite + Adenosine 3',5'-bisphosphate (R02021, EC 1.8.4.8). Catalysed by phosphoadenosine phosphosulfate reductase: cysH (DABAL43B_1428).
* Sulfite <=> Hydrogen sulfide. Hydrogen sulfide + 3 NADP+ + 3 H2O <=> Sulfite + 3 NADPH + 3 H+ (R00858, EC 1.8.1.2). Catalysed by sulfite reductase (NADPH) hemoprotein beta-component: cysI (DABAL43B_1430).
* L-Serine => O-Acetyl-L-serine. L-Serine + Acetyl-CoA <=> O-Acetyl-L-serine + CoA (R00586, EC 2.3.1.30). Catalysed by serine O-acetyltransferase: cysE (DABAL43B_1612).
* Thiosulfate => Tetrathionate. 2 Thiosulfate + 2 Ferricytochrome c <=> Tetrathionate + 2 Ferrocytochrome c (R00029, EC 1.8.2.2). Catalysed by thiosulfate dehydrogenase: DABAL43B_1895, DABAL43B_2548.
* O-Succinyl-L-homoserine + Hydrogen sulfide => Succinate + L-Homocysteine. O-Succinyl-L-homoserine + Hydrogen sulfide <=> L-Homocysteine + Succinate (R01288, EC 2.5.1.-). Catalysed by O-succinylhomoserine sulfhydrylase: metZ (DABAL43B_0954).
* L-Homoserine => O-Succinyl-L-homoserine. Succinyl-CoA + L-Homoserine <=> CoA + O-Succinyl-L-homoserine (R01777, EC 2.3.1.46). Catalysed by homoserine O-acetyltransferase/O-succinyltransferase: metX (DABAL43B_0476).

Other genes on the map:
* sbp3 (DABAL43B_1434): ABC sulfate/thiosulfate transporter periplasmic solute-binding protein [K02048]
* sbp1 (DABAL43B_1433): ABC sulfate/thiosulfate transporter periplasmic solute-binding protein [K23163]
* cysT (DABAL43B_1435): ABC sulfate/thiosulfate transporter inner membrane protein CysT [K02046]
* cysW (DABAL43B_1436): Sulfate transport system permease protein cysW [K02047]
* cysA (DABAL43B_1437): sulfate transport system ATP-binding protein [K02045; EC 7.3.2.3]

Compounds on the reference map, across all species:
Acetate; Succinate; 3'-Phosphoadenylyl sulfate; Adenosine 3',5'-bisphosphate; Sulfate; L-Serine; L-Methionine; Acetaldehyde; Sulfur; Sulfite; L-Cysteine; L-Homocysteine; Adenylyl sulfate; Taurine; L-Homoserine; Hydrogen sulfide; Thiosulfate; Methanethiol; Acrylic acid; Dimethyl sulfide; Propenoyl-CoA; O-Acetyl-L-serine; 3-Hydroxypropanoate; O-Succinyl-L-homoserine; 4-Methylthio-2-oxobutanoic acid; Trithionate; Tetrathionate; S-Methyl-L-methionine; 2-(Methylthio)ethanesulfonate; S,S-Dimethyl-beta-propiothetin; 3-(Methylthio)propanoate; Dimethyl sulfone; Dimethyl sulfoxide; Methanesulfonic acid; Alkanesulfonate; S-Sulfanylglutathione; Polysulfide; 3-(Methylthio)propanoyl-CoA; 3-(Methylthio)acryloyl-CoA; (2R)-2-Hydroxy-4-(methylsulfanyl)butanoate; (2R)-4-(Dimethylsulfaniumyl)-2-hydroxybutanoate; Protein-trisulfide; 3-Aminopropyl(dimethyl)sulfanium; 3-Dimethylsulfoniopropionaldehyde

Related pathways:
* Glycine, serine and threonine metabolism; Cysteine and methionine metabolism; Propanoate metabolism; Methane metabolism; Other carbon fixation pathways
